Biotin biosynthesis in Lysobacter dokdonensis DS-58

Class: Cofactor biosynthesis. Proteins placed by automatic annotation (unreviewed entries).

Sub-pathway: 7,8-diaminononanoate from 8-amino-7-oxononanoate (SAM route)
Step 1 of 1: adenosylmethionine--8-amino-7-oxononanoate transaminase (EC 2.6.1.62). Genes: bioA (LF41_457, A0A0A2WG09)
  (8S)-8-amino-7-oxononanoate + S-adenosyl-L-methionine = S-adenosyl-4-methylsulfanyl-2-oxobutanoate + (7R,8S)-7,8-diammoniononanoate [RHEA:16861]

Sub-pathway: biotin from 7,8-diaminononanoate
Step 1 of 2: dethiobiotin synthase (EC 6.3.3.3). Genes: bioD (LF41_1541, A0A0A2WHM1)
  (7R,8S)-7,8-diammoniononanoate + CO2 + ATP = (4R,5S)-dethiobiotin + ADP + phosphate + 3 H(+) [RHEA:15805]
Step 2 of 2: biotin synthase (EC 2.8.1.6). Genes: bioB (LF41_1377, A0A0A2WF46)
  (4R,5S)-dethiobiotin + (sulfur carrier)-SH + 2 reduced [2Fe-2S]-[ferredoxin] + 2 S-adenosyl-L-methionine = (sulfur carrier)-H + biotin + 2 5'-deoxyadenosine + 2 L-methionine + 2 oxidized [2Fe-2S]-[ferredoxin] [RHEA:22060]

Not placed at a step:
Member: malonyl-[acyl-carrier protein] O-methyltransferase (EC 2.1.1.197). Genes: bioC (LF41_1373, A0A0A2WZD6)
  malonyl-[ACP] + S-adenosyl-L-methionine = malonyl-[ACP] methyl ester + S-adenosyl-L-homocysteine [RHEA:17105]
Member: 8-amino-7-oxononanoate synthase (EC 2.3.1.47). Genes: bioF (LF41_1376, A0A0A2WI42)
  6-carboxyhexanoyl-[ACP] + L-alanine + H(+) = (8S)-8-amino-7-oxononanoate + holo-[ACP] + CO2 [RHEA:42288]
Member: pimeloyl-[acyl-carrier protein] methyl ester esterase (EC 3.1.1.85). Genes: bioH (LF41_1374, A0A0A2WJD0)
  6-carboxyhexanoyl-[ACP] methyl ester + H2O = 6-carboxyhexanoyl-[ACP] + methanol + H(+) [RHEA:42700]
